# lung non-small cell carcinoma pathway

Organism: Pan paniscus
Source: Rat Genome Database Pathway Ontology annotations
Evidence codes: ISO sequence orthology

Non-small cell lung carcinoma groups together several non-small cell lung carcinomas. The main types are represented by squamous cell, adeno- and large-cell carcinoma. Alterations in Ras and epidermal growth factor signaling, among others, have been implicated in the condition.

Genes annotated directly (10):
- AKT1 (AKT serine/threonine kinase 1): ISO PMID:21277552
- BRAF (B-Raf proto-oncogene, serine/threonine kinase): ISO PMID:20951313
- EGFR (epidermal growth factor receptor): ISO PMID:20519133
- ERBB2 (erb-b2 receptor tyrosine kinase 2): ISO PMID:21277552
- KRAS (KRAS proto-oncogene, GTPase): ISO PMID:20951313
- MAP2K1 (mitogen-activated protein kinase kinase 1): ISO PMID:20951313
- MET (MET proto-oncogene, receptor tyrosine kinase): ISO PMID:20519133
- PIK3CA (phosphatidylinositol-4,5-bisphosphate 3-kinase catalytic subunit alpha): ISO PMID:20951313
- PTEN (phosphatase and tensin homolog): ISO PMID:20951313
- TP53 (tumor protein p53): ISO PMID:20951313

Identifier: PW:0000705
Synonyms: non-small cell lung cancer pathway; non-small cell lung carcinoma pathway; NSCLC pathway
Parent terms: is a lung cancer pathway
